A KEGG organism pathway
Organism: Candidatus Thiothrix singaporensis (Prokaryotes > Bacteria > other Gammaproteobacteria > Thiothrix)
Projected from a reference pathway through KEGG orthologs, so not all of it need apply to this organism.

[Genes]
* mfd (HZT40_11955): transcription-repair coupling factor [K03723; EC 5.6.2.4]
* uvrA (HZT40_09760): excinuclease ABC subunit UvrA [K03701]
* uvrB (HZT40_08425): excinuclease ABC subunit B [K03702]
* uvrC (HZT40_05630): excinuclease ABC subunit UvrC [K03703]
* uvrD (HZT40_20095): DNA helicase II [K03657; EC 5.6.2.4]
* polA (HZT40_20020): DNA polymerase I [K02335; EC 2.7.7.7]
* ligA (HZT40_06070): NAD-dependent DNA ligase LigA [K01972; EC 6.5.1.2]
* HZT40_04255: hypothetical protein [K04802]

Name of this pathway: Nucleotide excision repair - Candidatus Thiothrix singaporensis
KEGG pathway this03420
Class: Genetic Information Processing > Replication and repair
